Pathway: Lysine degradation - Xanthomonas oryzae pv. oryzicola BLS256
KEGG pathway xor00310
Organism: Xanthomonas oryzae pv. oryzicola BLS256 (Prokaryotes > Bacteria > other Gammaproteobacteria > Xanthomonas)
Genes are placed on KEGG's reference pathway by orthology. The organism may not use every step.
Class: Metabolism > Amino acid metabolism

## Reactions
- 5-Oxopentanoate <=> Glutarate. 5-Oxopentanoate + NAD+ + H2O <=> Glutarate + NADH + H+ (R02401, EC 1.2.1.20). Catalysed by succinate-semialdehyde dehydrogenase / glutarate-semialdehyde dehydrogenase: XOC_2024.
- Glutaryl-CoA => Crotonoyl-CoA. Glutaryl-CoA + Electron-transferring flavoprotein <=> Crotonoyl-CoA + Reduced electron-transferring flavoprotein + CO2 (R02488, EC 1.3.8.6). Catalysed by glutaryl-CoA dehydrogenase: XOC_3003.
- Crotonoyl-CoA => (S)-3-Hydroxybutanoyl-CoA. (S)-3-Hydroxybutanoyl-CoA <=> Crotonoyl-CoA + H2O (R03026, EC 4.2.1.17). Catalysed by 3-hydroxyacyl-CoA dehydrogenase / enoyl-CoA hydratase / 3-hydroxybutyryl-CoA epimerase: XOC_3189.
- (S)-3-Hydroxybutanoyl-CoA <=> Acetoacetyl-CoA. (S)-3-Hydroxybutanoyl-CoA + NAD+ <=> Acetoacetyl-CoA + NADH + H+ (R01975, EC 1.1.1.35). Catalysed by 3-hydroxyacyl-CoA dehydrogenase / enoyl-CoA hydratase / 3-hydroxybutyryl-CoA epimerase: XOC_3189.
- Acetoacetyl-CoA => Acetyl-CoA. 2 Acetyl-CoA <=> CoA + Acetoacetyl-CoA (R00238, EC 2.3.1.9). Catalysed by acetyl-CoA C-acetyltransferase: XOC_0306, XOC_3155.
- L-2-Aminoadipate 6-semialdehyde <=> L-2-Aminoadipate (R13037). Catalysed by L-aminoadipate-semialdehyde dehydrogenase: XOC_2193.
- 2-Oxoadipate => (R)-2-Hydroxyglutarate. 2-Oxoadipate + Oxygen <=> (R)-2-Hydroxyglutarate + CO2 (R13011, EC 1.13.11.93). Catalysed by 2-oxoadipate dioxygenase/decarboxylase: XOC_0578.
- [Dihydrolipoyllysine-residue succinyltransferase] S-glutaryldihydrolipoyllysine => Glutaryl-CoA. Glutaryl-CoA + Enzyme N6-(dihydrolipoyl)lysine <=> CoA + [Dihydrolipoyllysine-residue succinyltransferase] S-glutaryldihydrolipoyllysine (R02571, EC 2.3.1.61). Catalysed by 2-oxoglutarate dehydrogenase E2 component (dihydrolipoamide succinyltransferase): sucB (XOC_1752).
- Enzyme N6-(dihydrolipoyl)lysine => Enzyme N6-(lipoyl)lysine. Enzyme N6-(dihydrolipoyl)lysine + NAD+ <=> Enzyme N6-(lipoyl)lysine + NADH + H+ (R07618, EC 1.8.1.4). Catalysed by dihydrolipoyl dehydrogenase: lpdA (XOC_1751), lpdA (XOC_3925).
- 4-Trimethylammoniobutanal => 4-Trimethylammoniobutanoate. 4-Trimethylammoniobutanal + NAD+ + H2O <=> 4-Trimethylammoniobutanoate + NADH + H+ (R03283, EC 1.2.1.3). Catalysed by aldehyde dehydrogenase (NAD+): XOC_0933.
